Pathway: Ether lipid metabolism - Cornus florida (flowering dogwood)
KEGG pathway cflo00565
Organism: Cornus florida (flowering dogwood) (Eukaryotes > Plants > Eudicots > Dogwood family)
The steps and any description are KEGG's general ones. This genome's genes are matched to them by orthology.
Only part of this genome's gene assignments is listed here.
Class: Metabolism > Lipid metabolism

Reactions
- O-1-Alk-1-enyl-2-acyl-sn-glycero-3-phosphoethanolamine => 1-(1-Alkenyl)-sn-glycero-3-phosphoethanolamine. O-1-Alk-1-enyl-2-acyl-sn-glycero-3-phosphoethanolamine + H2O <=> 1-(1-Alkenyl)-sn-glycero-3-phosphoethanolamine + Carboxylate (R07379, EC 3.1.1.4). Catalysed by secretory phospholipase A2: 132279024.
- O-1-Alk-1-enyl-2-acyl-sn-glycero-3-phosphoethanolamine => 2-Acyl-1-(1-alkenyl)-sn-glycero-3-phosphate. O-1-Alk-1-enyl-2-acyl-sn-glycero-3-phosphoethanolamine + H2O <=> 2-Acyl-1-(1-alkenyl)-sn-glycero-3-phosphate + Ethanolamine (R07385, EC 3.1.4.4). Catalysed by phospholipase D3/4: 132304541.
- 1-Radyl-2-acyl-sn-glycero-3-phosphocholine => 1-Organyl-2-lyso-sn-glycero-3-phosphocholine. 1-Radyl-2-acyl-sn-glycero-3-phosphocholine + H2O <=> 1-Organyl-2-lyso-sn-glycero-3-phosphocholine + Carboxylate (R07387, EC 3.1.1.4). Catalysed by secretory phospholipase A2: 132279024.
